DUMP biosynthesis in Candidatus Brocadia fulgida

Class: Pyrimidine metabolism. Proteins placed by automatic annotation (unreviewed entries).

Sub-pathway: dUMP from dCTP (dUTP route)
Step 2 of 2: dUTP diphosphatase (EC 3.6.1.23). Genes: dut (BROFUL_00817, A0A0M2UZR5)
  dUTP + H2O = dUMP + diphosphate + H(+) [RHEA:10248]
